Fatty acids biosynthesis in Parashewanella tropica MEBiC05444

Genome GCF_004358445.1 (Gammaproteobacteria); 13 of 15 orthologous groups present.

- AccA, Acetyl-CoA carboxylase alpha subunit (COG0825; EC 6.4.1.2): E2H97_RS15465 (WP_133407965.1, 1516 aa)
- AccB, Biotin carboxyl carrier protein (COG0511): E2H97_RS15465 (WP_133407965.1, 1516 aa)
- AccD, Acetyl-CoA carboxylase beta subunit (COG0777; EC 6.4.1.2): E2H97_RS15465 (WP_133407965.1, 1516 aa)
- FabD, Malonyl CoA-acyl carrier protein transacylase (COG0331; EC 2.3.1.39): E2H97_RS11140 (WP_133407211.1, 308 aa)
- FabH, 3-oxoacyl-[acyl-carrier-protein] synthase III (COG0332; EC 2.3.1.41;EC 2.3.1.180): E2H97_RS07670 (WP_133406608.1, 358 aa), E2H97_RS10420 (WP_133407078.1, 349 aa), E2H97_RS11145 (WP_133407212.1, 319 aa), E2H97_RS11245 (WP_133407229.1, 369 aa)
- FabG, 3-oxoacyl-[acyl-carrier-protein] reductase (COG1028; EC 1.1.1.100): E2H97_RS00970 (WP_133405389.1, 243 aa), E2H97_RS07445 (WP_133406565.1, 234 aa), E2H97_RS09200 (WP_133406867.1, 233 aa), E2H97_RS10040 (WP_133407009.1, 230 aa), E2H97_RS10440 (WP_133407082.1, 251 aa), E2H97_RS10990 (WP_133407184.1, 243 aa), E2H97_RS11135 (WP_133407210.1, 248 aa), E2H97_RS12270 (WP_133407407.1, 245 aa), E2H97_RS14030 (WP_133407712.1, 202 aa), E2H97_RS16450 (WP_133408140.1, 258 aa), E2H97_RS17965 (WP_133408390.1, 236 aa)
- FabA, 3-hydroxymyristoyl/3-hydroxydecanoyl-[acyl carrier protein] dehydratase (COG0764; EC 4.2.1.59): E2H97_RS06345 (WP_133406356.1, 156 aa), E2H97_RS07005 (WP_246029065.1, 1906 aa), E2H97_RS07985 (WP_133406658.1, 171 aa)
- FabB, 3-oxoacyl-[acyl-carrier-protein] synthase (COG0304; EC 2.3.1.41): E2H97_RS11125 (WP_133407209.1, 412 aa), E2H97_RS12905 (WP_133407512.1, 403 aa)
- PaaJ, Acetyl-CoA acetyltransferase (COG0183; EC 2.3.1.9): E2H97_RS00065 (WP_133405230.1, 387 aa), E2H97_RS10470 (WP_133407087.1, 397 aa), E2H97_RS12970 (WP_133407525.1, 436 aa)
- FadB, 3-hydroxyacyl-CoA dehydrogenase (COG1250; EC 1.1.1.35): E2H97_RS00070 (WP_133405231.1, 718 aa), E2H97_RS12965 (WP_133407524.1, 706 aa)
- CaiD, Enoyl-CoA hydratase/carnithine racemase (COG1024; EC 4.2.1.17;EC 4.2.1.149): E2H97_RS00070 (WP_133405231.1, 718 aa), E2H97_RS07365 (WP_133406551.1, 271 aa), E2H97_RS10450 (WP_133407083.1, 373 aa), E2H97_RS10455 (WP_133407084.1, 257 aa), E2H97_RS12965 (WP_133407524.1, 706 aa)
- CaiA, Acyl-CoA dehydrogenase (COG1960; EC 1.3.99.-): E2H97_RS07375 (WP_133406552.1, 389 aa), E2H97_RS08780 (WP_133406794.1, 584 aa), E2H97_RS08960 (WP_133406826.1, 816 aa), E2H97_RS10460 (WP_133407085.1, 385 aa), E2H97_RS11780 (WP_133407324.1, 561 aa), E2H97_RS11820 (WP_133407330.1, 758 aa), E2H97_RS14215 (WP_133407744.1, 391 aa)
- AcpP, Acyl carrier protein (COG0236): E2H97_RS07015 (WP_133406483.1, 2394 aa), E2H97_RS11130 (WP_121839872.1, 77 aa), E2H97_RS16750 (WP_133408193.1, 91 aa)
Not found in this genome: AccC (COG0439), FabI (COG0623)
